# beta-Alanine metabolism - Caldicellulosiruptor bescii
KEGG pathway ate00410
Organism: Caldicellulosiruptor bescii (Prokaryotes > Bacteria > other Bacillota > Caldicellulosiruptor)
The steps and any description are KEGG's general ones. This genome's genes are matched to them by orthology.
Class: Metabolism > Metabolism of other amino acids

Reactions:
beta-Alanine => Pantothenate. ATP + (R)-Pantoate + beta-Alanine <=> AMP + Diphosphate + Pantothenate (R02473, EC 6.3.2.1). Catalysed by pantoate--beta-alanine ligase: Athe_1980.
L-Aspartate => beta-Alanine. L-Aspartate <=> beta-Alanine + CO2 (R00489, EC 4.1.1.11). Catalysed by aspartate 1-decarboxylase: Athe_1979.
